One subsystem of AGORA2 Escherichia sp 4 1 40B, a genome-scale metabolic model of Escherichia sp 4 1 40B, version 2.01: 20 reactions and 17 genes.

1. Amylomaltase (maltotriose), EC 2.4.1.25
   Maltose + maltotriose -> D-glucose + Maltotetraose  (cytosol)
   Genes: 457401.3.peg.4287

2. Maltose phosphorylase, EC 2.4.1.8
   Maltose + hydrogenphosphate <-> beta D-Glucose 1-phosphate + D-glucose  (cytosol)
   Genes: 457401.3.peg.695

3. alpha,alpha-Trehalose:orthophosphate beta-D-glucosyltransferase, EC 2.4.1.64
   hydrogenphosphate + Trehalose <-> beta D-Glucose 1-phosphate + D-glucose  (cytosol)
   Genes: 457401.3.peg.695

4. Amylomaltase (maltotetraose), EC 2.4.1.25
   Maltose + Maltotetraose -> D-glucose + maltopentaose  (cytosol)
   Genes: 457401.3.peg.4287

5. Amylomaltase (maltopentaose), EC 2.4.1.25
   Maltose + maltopentaose -> D-glucose + Maltohexaose  (cytosol)
   Genes: 457401.3.peg.4287

6. Amylomaltase (maltohexaose), EC 2.4.1.25
   Maltose + Maltohexaose -> D-glucose + maltoheptaose  (cytosol)
   Genes: 457401.3.peg.4287

7. Maltodextrin phosphorylase (maltoheptaose), EC 2.4.1.1
   maltoheptaose + hydrogenphosphate <-> D-Glucose 1-phosphate + Maltohexaose  (cytosol)
   Genes: 457401.3.peg.4286

8. Glycogen phosphorylase, EC 2.4.1.1
   Glycogen + proton + hydrogenphosphate <-> D-Glucose 1-phosphate + glycogen(n-1)  (cytosol)
   Genes: 457401.3.peg.4274 or 457401.3.peg.4286

9. Maltodextrin phosphorylase (maltopentaose), EC 2.4.1.1
   maltopentaose + hydrogenphosphate <-> D-Glucose 1-phosphate + Maltotetraose  (cytosol)
   Genes: 457401.3.peg.4286

10. Maltodextrin phosphorylase (maltohexaose), EC 2.4.1.1
   Maltohexaose + hydrogenphosphate <-> D-Glucose 1-phosphate + maltopentaose  (cytosol)
   Genes: 457401.3.peg.4286

11. Glycogen synthase ADPGlc, EC 2.4.1.21
   ADP alpha-D-glucoside(2-) + glycogen(n-1) <-> ADP + Glycogen  (cytosol)
   Genes: 457401.3.peg.4273

12. 1,4-beta-D-Glucan glucohydrolase, reversible, EC 3.2.1.21
   cellobiose + Water <-> 2 beta D-glucose  (cytosol)
   Genes: 457401.3.peg.2022

13. Alpha-Glucosidase, EC 3.2.1.20
   Water + Maltose -> 2 D-glucose  (cytosol)
   Genes: 457401.3.peg.2264

14. maltose-6-phosphate hydrolase, EC 3.2.1.122
   Water + Maltose 6-phosphate -> D-Glucose 6-phosphate + D-glucose  (cytosol)
   Genes: 457401.3.peg.4006 and 457401.3.peg.4007 and 457401.3.peg.4008

15. alpha,alpha-trehalose-phosphate synthase (UDP-forming), EC 2.4.1.15
   D-Glucose 6-phosphate + UDPglucose -> proton + alpha,alpha-Trehalose 6-phosphate + UDP  (cytosol)
   Genes: 457401.3.peg.155

16. trehalose-6-phosphate hydrolase, EC 3.2.1.93
   Water + alpha,alpha-Trehalose 6-phosphate -> D-Glucose 6-phosphate + D-glucose  (cytosol)
   Genes: 457401.3.peg.3896

17. trehalose-phosphatase, EC 3.1.3.12
   Water + alpha,alpha-Trehalose 6-phosphate -> hydrogenphosphate + Trehalose  (cytosol)
   Genes: 457401.3.peg.154

18. Alpha, Alpha-Trehalase, EC 3.2.1.28
   Water + Trehalose -> 2 D-glucose  (cytosol)
   Genes: 457401.3.peg.1013 or 457401.3.peg.4179

19. maltose O-acetyltransferase, EC 2.3.1.79
   Acetyl-CoA + Maltose <-> Acetyl-maltose + Coenzyme A  (cytosol)
   Genes: 457401.3.peg.2206

20. UDPglucose Pyrophosphohydrolase, EC 3.6.1.45, 3.6.1.8, 3.6.1.9
   Water + UDPglucose -> D-Glucose 1-phosphate + 2 proton + UMP  (cytosol)
   Genes: 457401.3.peg.2183

Genes: 457401.3.peg.4287, 457401.3.peg.2022, 457401.3.peg.4274, 457401.3.peg.4286, 457401.3.peg.4273, 457401.3.peg.2264, 457401.3.peg.4006, 457401.3.peg.4007, 457401.3.peg.4008, 457401.3.peg.2206, 457401.3.peg.695, 457401.3.peg.3896, 457401.3.peg.154, 457401.3.peg.155, 457401.3.peg.1013, 457401.3.peg.4179, 457401.3.peg.2183

Subsystem: Starch and sucrose metabolism